MapMan bin: Protein translocation > chloroplast > outer envelope TOC translocation system
Species: Aquilegia oxysepala
Database: MapMan bin assignment (PLAZA 5.0)
Identifier: 23.1.2
Parent bin: Protein translocation > chloroplast
Child terms with annotated genes: Protein translocation > chloroplast > outer envelope TOC translocation system > translocation channel (Toc75-III) (1); Protein translocation > chloroplast > outer envelope TOC translocation system > receptor GTPase (Toc90/120/132/159) (3); Protein translocation > chloroplast > outer envelope TOC translocation system > receptor GTPase (Toc33/Toc34) (5); Protein translocation > chloroplast > outer envelope TOC translocation system > regulatory factor (Toc12) (1); Protein translocation > chloroplast > outer envelope TOC translocation system > regulatory kinase (KOG1) (1)

Protein translocation > chloroplast > outer envelope TOC translocation system > translocation channel (Toc75-III) (1):
Aqoxy2G02292

Protein translocation > chloroplast > outer envelope TOC translocation system > receptor GTPase (Toc90/120/132/159) (3):
Aqoxy6G02209, Aqoxy2G02979, Aqoxy6G02417

Protein translocation > chloroplast > outer envelope TOC translocation system > receptor GTPase (Toc33/Toc34) (5):
Aqoxy1G02108, Aqoxy5G04384, Aqoxy3G03249, Aqoxy241s003, Aqoxy1G02107

Protein translocation > chloroplast > outer envelope TOC translocation system > regulatory factor (Toc12) (1):
Aqoxy7G03379

Protein translocation > chloroplast > outer envelope TOC translocation system > regulatory kinase (KOG1) (1):
Aqoxy5G04051
